EMBL GEMs Nocardia speluncae NBRC 108251: Valine, leucine, and isoleucine metabolism
Organism: Nocardia speluncae NBRC 108251
17 reactions and 23 genes.
The model file names no subsystems; reactions are grouped by the subsystem or pathway that their identifiers have in BiGG, VMH, KEGG or MetaCyc, so a group may be only a fragment of its pathway.

- H2O + (S)-3-Hydroxyisobutyryl-CoA → CoA + H+ + 3-Hydroxy-2-methylpropanoate in the cytosol. 3-hydroxyisobutyryl-CoA hydrolase (EC 3.1.2.4), no gene assigned.
- NAD+ + 3-Hydroxy-2-methylpropanoate → H+ + NADH + (S)-Methylmalonate semialdehyde in the cytosol. 3-hydroxyisobutyrate dehydrogenase (EC 1.1.1.35), encoded by WP_068039721.1 or WP_068041502.1.
- H+ + 2 Pyruvate → (S)-2-Acetolactate + CO2 in the cytosol. Acetolactate synthase (EC 2.2.1.6), encoded by (WP_068039882.1 and WP_068042373.1) or (WP_068042370.1 and WP_068042373.1).
- O2 + 2 Isobutyryl-CoA → 2 H2O + 2 2-Methylprop-2-enoyl-CoA in the cytosol. Acyl CoA dehydrogenase  isobutyryl CoA (EC 1.3.99.2), encoded by WP_068040384.1 or WP_068044618.1 or WP_084470649.1.
- (R)-2,3-Dihydroxy-3-methylbutanoate → 3-Methyl-2-oxobutanoate + H2O in the cytosol. Dihydroxy-acid dehydratase (2,3-dihydroxy-3-methylbutanoate) (EC 4.2.1.9), encoded by WP_068035576.1 or WP_068042364.1 or WP_068043296.1 or WP_068044646.1.
- 3-Methyl-2-oxobutanoate + Acetyl-CoA + H2O → 3-Carboxy-3-hydroxy-4-methylpentanoate + CoA + H+ in the cytosol. 2-isopropylmalate synthase (EC 2.3.3.13), encoded by WP_068036192.1 or WP_068046113.1.
- 2-Isopropylmaleate + H2O ⇌ 3-Carboxy-3-hydroxy-4-methylpentanoate in the cytosol. 2-isopropylmalate hydratase (EC 4.2.1.33), encoded by (WP_068042494.1 and WP_068042496.1) or (WP_068047857.1 and WP_068048199.1).
- 2-Oxoglutarate + L-Valine ⇌ 3-Methyl-2-oxobutanoate + L-Glutamate in the cytosol. Valine transaminase (EC 2.6.1.6), encoded by WP_068039016.1.
- 2-Oxoglutarate + L-Isoleucine ⇌ (S)-3-Methyl-2-oxopentanoate + L-Glutamate in the cytosol. Isoleucine transaminase (EC 2.6.1.42), encoded by WP_068039016.1.
- 2-Oxoglutarate + L-Leucine ⇌ 4-Methyl-2-oxopentanoate + L-Glutamate in the cytosol. Leucine transaminase (EC 2.6.1.67), encoded by WP_068039016.1.
- 3-Carboxy-2-hydroxy-4-methylpentanoate + NAD+ → 3-Carboxy-4-methyl-2-oxopentanoate + H+ + NADH in the cytosol. 3-isopropylmalate dehydrogenase (EC 1.1.1.85), encoded by WP_068042599.1.
- 3-Carboxy-4-methyl-2-oxopentanoate + H+ → 4-Methyl-2-oxopentanoate + CO2 in the cytosol. 2-Oxo-4-methyl-3-carboxypentanoate decarboxylation (EC 1.1.1.85), spontaneous (no gene).
- 3-Carboxy-2-hydroxy-4-methylpentanoate ⇌ 2-Isopropylmaleate + H2O in the cytosol. 3-isopropylmalate dehydratase (EC 4.2.1.33), encoded by (WP_068042494.1 and WP_068042496.1) or (WP_068047857.1 and WP_068048199.1).
- L-Threonine → 2-Oxobutanoate + Ammonium in the cytosol. L-threonine deaminase (EC 4.3.1.19), encoded by WP_068038692.1 or WP_068043462.1.
- 2-Oxobutanoate + H+ + Pyruvate → (S)-2-Aceto-2-hydroxybutanoate + CO2 in the cytosol. 2-aceto-2-hydroxybutanoate synthase (EC 2.2.1.6), no gene assigned.
- (S)-2-Aceto-2-hydroxybutanoate + H+ + NADPH ⇌ (R)-2,3-Dihydroxy-3-methylpentanoate + NADP+ in the cytosol. Ketol-acid reductoisomerase (2-Acetolactate) (EC 1.1.1.86), encoded by WP_068042375.1.
- (R)-2,3-Dihydroxy-3-methylpentanoate → (S)-3-Methyl-2-oxopentanoate + H2O in the cytosol. Dihydroxy-acid dehydratase (2,3-dihydroxy-3-methylpentanoate) (EC 4.2.1.9), encoded by WP_068042364.1 or WP_068043296.1 or WP_068044646.1.